Fatty acid biosynthesis in Roseovarius halotolerans

Class: Lipid metabolism. Proteins placed by automatic annotation (unreviewed entries).

Member: enoyl-[acyl-carrier-protein] reductase (NADH) (EC 1.3.1.9). Genes: fabI_1 (ROH8110_00457, A0A1X6YC46), fabI_2 (ROH8110_02236, A0A1X6Z7M7)
  a 2,3-saturated acyl-[ACP] + NAD(+) = a (2E)-enoyl-[ACP] + NADH + H(+) [RHEA:10240]
Member: beta-ketoacyl-[acyl-carrier-protein] synthase III (EC 2.3.1.180). Genes: fabH_1 (ROH8110_01321, A0A1X6YQ90)
  malonyl-[ACP] + acetyl-CoA + H(+) = 3-oxobutanoyl-[ACP] + CO2 + CoA [RHEA:12080]
Member: 3-hydroxyacyl-[acyl-carrier-protein] dehydratase (EC 4.2.1.59). Genes: fabA (ROH8110_00455, A0A1X6YC61)
  a (3R)-hydroxyacyl-[ACP] = a (2E)-enoyl-[ACP] + H2O [RHEA:13097]
Member: 3-oxoacyl-[acyl-carrier-protein] reductase (EC 1.1.1.100). Genes: fabG_4 (ROH8110_00792, A0A1X6YHL9)
  a (3R)-hydroxyacyl-[ACP] + NADP(+) = a 3-oxoacyl-[ACP] + NADPH + H(+) [RHEA:17397]
Member: beta-ketoacyl-[acyl-carrier-protein] synthase I (EC 2.3.1.41); beta-ketoacyl-[acyl-carrier-protein] synthase II (EC 2.3.1.179). Genes: fabF_1 (ROH8110_00795, A0A1X6YI01)
  a fatty acyl-[ACP] + malonyl-[ACP] + H(+) = a 3-oxoacyl-[ACP] + holo-[ACP] + CO2 [RHEA:22836]
  (9Z)-hexadecenoyl-[ACP] + malonyl-[ACP] + H(+) = 3-oxo-(11Z)-octadecenoyl-[ACP] + holo-[ACP] + CO2 [RHEA:55040]
Other members. Genes: accB_1 (ROH8110_00543, A0A1X6YDS1), acpP_1 (ROH8110_00793, A0A1X6YHQ2), accB_2 (ROH8110_03619, A0A1X6ZXB9)
